Organism: Brachionus calyciflorus. Proteins placed by automatic annotation (unreviewed entries).

Member: retinol O-fatty-acyltransferase (EC 2.3.1.76); diacylglycerol O-acyltransferase (EC 2.3.1.20). Genes: OXX778_LOCUS12407 (A0A814B1K6)
  all-trans-retinol + hexadecanoyl-CoA = all-trans-retinyl hexadecanoate + CoA [RHEA:38175]
  all-trans-retinol + an acyl-CoA = an all-trans-retinyl ester + CoA [RHEA:11488]
  1,3-di-(9Z-octadecenoyl)-glycerol + (9Z)-octadecenoyl-CoA = 1,2,3-tri-(9Z-octadecenoyl)-glycerol + CoA [RHEA:38435]
  hexadecan-1-ol + hexadecanoyl-CoA = hexadecyl hexadecanoate + CoA [RHEA:38167]
  hexadecane-1,2-diol + 2 hexadecanoyl-CoA = 1,2-O,O-dihexadecanoyl-1,2-hexadecanediol + 2 CoA [RHEA:38211]
  2-(9Z-octadecenoyl)-glycerol + (9Z)-octadecenoyl-CoA = 1,2-di-(9Z-octadecenoyl)-sn-glycerol + CoA [RHEA:37911]
  1-(9Z-octadecenoyl)-glycerol + (9Z)-octadecenoyl-CoA = 1,2-di-(9Z-octadecenoyl)-glycerol + CoA [RHEA:37915]
  1-O-(9Z-octadecyl)-3-(9Z-octadecenoyl)-glycerol + (9Z)-octadecenoyl-CoA = 1-O-(9Z-octadecenyl)-2,3-di-(9Z-octadecenoyl)glycerol + CoA [RHEA:55344]
  2,3-di-(9Z)-octadecenoyl-sn-glycerol + (9Z)-octadecenoyl-CoA = 1,2,3-tri-(9Z-octadecenoyl)-glycerol + CoA [RHEA:38439]
  1-octadecanoyl-2-(5Z,8Z,11Z,14Z-eicosatetraenoyl)-sn-glycerol + (9Z)-octadecenoyl-CoA = 1-octadecanoyl-2-(5Z,8Z,11Z,14Z)-eicosatetraenoyl-3-(9Z)-octadecenoyl-sn-glycerol + CoA [RHEA:38307]
  an acyl-CoA + a 1,2-diacyl-sn-glycerol = a triacyl-sn-glycerol + CoA [RHEA:10868]
  13-cis-retinol + hexadecanoyl-CoA = 13-cis-retinyl hexadecanoate + CoA [RHEA:55296]
  1,2-di-(9Z-octadecenoyl)-sn-glycerol + (9Z)-octadecenoyl-CoA = 1,2,3-tri-(9Z-octadecenoyl)-glycerol + CoA [RHEA:38219]
  hexadecane-1,2-diol + hexadecanoyl-CoA = 2-hydroxyhexadecyl hexadecanoate + CoA [RHEA:38171]
  1-O-(9Z-octadecenyl)-glycerol + (9Z)-octadecenoyl-CoA = 1-O-(9Z-octadecyl)-3-(9Z-octadecenoyl)-glycerol + CoA [RHEA:55340]
  1,2-di-(9Z-octadecenoyl)-sn-glycerol + hexadecanoyl-CoA = 1,2-di-(9Z)-octadecenoyl-3-hexadecanoyl-sn-glycerol + CoA [RHEA:38163]
  1,2-di-(9Z-octadecenoyl)-glycerol + (9Z)-octadecenoate + H(+) = 1,2,3-tri-(9Z-octadecenoyl)-glycerol + H2O [RHEA:38379]
  2-(9Z-octadecenoyl)-glycerol + hexadecanoyl-CoA = 1-hexadecanoyl-2-(9Z-octadecenoyl)-sn-glycerol + CoA [RHEA:38071]

Pathway: glycerolipid metabolism (lipid metabolism) in Brachionus calyciflorus.
